AGORA2 Klebsiella pneumoniae ERR2221116: Fructose and mannose metabolism
Organism: Klebsiella pneumoniae ERR2221116
19 reactions and 21 genes.
Reactions are grouped by the subsystem they have in other AGORA2 strains.

1. D-Fructose 1-Phosphate D-Glyceraldehyde-3-Phosphate-Lyase (FBA2), EC 4.1.2.13
   D-Fructose 1-phosphate <-> Dihydroxyacetone phosphate + D-Glyceraldehyde  (cytoplasm)
   Genes: ERR2221116.contigs.RAST.CDS.2023 or ERR2221116.contigs.RAST.CDS.1566
   Rhea 30854; KEGG R02568; MetaNetX MNXR99460

2. L-fuculose 1-phosphate aldolase (FCLPA), EC 4.1.2.17
   L-Fuculose 1-phosphate <-> Dihydroxyacetone phosphate + (S)-lactaldehyde  (cytoplasm)
   Genes: ERR2221116.contigs.RAST.CDS.1757
   MetaNetX MNXR82812

3. Rhamnulose-1-phosphate aldolase (RMPA), EC 4.1.2.19
   L-Rhamnulose 1-phosphate <-> Dihydroxyacetone phosphate + (S)-lactaldehyde  (cytoplasm)
   Genes: ERR2221116.contigs.RAST.CDS.375
   MetaNetX MNXR84117

4. L-fucose isomerase (FCI), EC 5.3.1.25
   L-fucose <-> L-fuculose  (cytoplasm)
   Genes: ERR2221116.contigs.RAST.CDS.1754
   MetaNetX MNXR2192

5. L-fuculokinase (FCLK), EC 2.7.1.51
   ATP + L-fuculose -> ADP + L-Fuculose 1-phosphate + proton  (cytoplasm)
   Genes: ERR2221116.contigs.RAST.CDS.1753
   MetaNetX MNXR2193

6. Hexokinase (D-Mannose:ATP) (HEX4), EC 2.7.1.1, 2.7.1.7
   ATP + D-Mannose -> ADP + proton + D-Mannose 6-phosphate  (cytoplasm)
   Rhea 11031; KEGG R01326; MetaNetX MNXR95795

7. Mannose-6-Phosphate Isomerase (MAN6PI), EC 5.3.1.8
   D-Mannose 6-phosphate <-> D-Fructose 6-phosphate  (cytoplasm)
   Genes: ERR2221116.contigs.RAST.CDS.1190 or ERR2221116.contigs.RAST.CDS.3716 or ERR2221116.contigs.RAST.CDS.4230
   KEGG R01819; MetaNetX MNXR101382

8. mannitol-1-phosphate 5-dehydrogenase (M1PD), EC 1.1.1.17
   D-Mannitol 1-phosphate + Nicotinamide adenine dinucleotide <-> D-Fructose 6-phosphate + proton + Nicotinamide adenine dinucleotide - reduced  (cytoplasm)
   Genes: ERR2221116.contigs.RAST.CDS.1041
   MetaNetX MNXR83262

9. sorbitol-6-phosphate dehydrogenase (SBTPD), EC 1.1.1.140
   Nicotinamide adenine dinucleotide + D-Sorbitol 6-phosphate <-> D-Fructose 6-phosphate + proton + Nicotinamide adenine dinucleotide - reduced  (cytoplasm)
   Genes: ERR2221116.contigs.RAST.CDS.1452 or ERR2221116.contigs.RAST.CDS.2862
   MetaNetX MNXR84172

10. Phosphomannomutase (PMANM), EC 5.4.2.8
   D-Mannose 1-phosphate <-> D-Mannose 6-phosphate  (cytoplasm)
   Genes: ERR2221116.contigs.RAST.CDS.4231
   Rhea 11143; KEGG R01818; MetaNetX MNXR101729

11. Mannose-1-Phosphate Guanylyltransferase (GDP) (MAN1PT2), EC 2.7.7.22
   GDP + proton + D-Mannose 1-phosphate -> GDP-alpha-D-mannose(2-) + hydrogenphosphate  (cytoplasm)
   Genes: ERR2221116.contigs.RAST.CDS.4230
   Rhea 12908; KEGG R00883; MetaNetX MNXR101376

12. Alpha-galactosidase (EC 3.2.1.22) (MANA4)
   Water + mannotriose (beta-1,4) <-> D-Galactose + Melibiose  (cytoplasm)
   Genes: ERR2221116.contigs.RAST.CDS.367 or ERR2221116.contigs.RAST.CDS.2970
   MetaNetX MNXR79744

13. L-rhamnose isomerase (RMI), EC 5.3.1.14
   L-Rhamnose <-> L-Rhamnulose  (cytoplasm)
   Genes: ERR2221116.contigs.RAST.CDS.376
   MetaNetX MNXR4630

14. rhamnulokinase (RMK), EC 2.7.1.5
   ATP + L-Rhamnulose -> ADP + proton + L-Rhamnulose 1-phosphate  (cytoplasm)
   Genes: ERR2221116.contigs.RAST.CDS.377
   MetaNetX MNXR4631

15. D-Sorbitol Dehydrogenase (D-Fructose Producing) (SBTD_D2), EC 1.1.1.14, 1.1.1.15
   Nicotinamide adenine dinucleotide + D-glucitol -> D-Fructose + proton + Nicotinamide adenine dinucleotide - reduced  (cytoplasm)
   KEGG R00875; MetaNetX MNXR104283

16. Hexokinase (D-Fructose:ATP) (HEX7), EC 2.7.1.1, 2.7.1.4
   ATP + D-Fructose -> ADP + D-Fructose 6-phosphate + proton  (cytoplasm)
   Genes: ERR2221116.contigs.RAST.CDS.2842
   KEGG R00867; MetaNetX MNXR100614

17. xylose isomerase (XYLI2), EC 5.3.1.5
   D-glucose <-> D-Fructose  (cytoplasm)
   Genes: ERR2221116.contigs.RAST.CDS.4951 or ERR2221116.contigs.RAST.CDS.1028
   MetaNetX MNXR93649

18. D-Sorbitol oxidoreductase (SBTOR)
   Nicotinamide adenine dinucleotide phosphate + D-glucitol <-> proton + Nicotinamide adenine dinucleotide phosphate - reduced + L-Sorbose  (cytoplasm)

19. L-sorbose 1-phosphate reductase (SRBL1PR), EC 1.1.1.-
   Nicotinamide adenine dinucleotide phosphate - reduced + L-Sorbose 1-phosphate <-> Nicotinamide adenine dinucleotide phosphate + D-Sorbitol 6-phosphate  (cytoplasm)
   Genes: ERR2221116.contigs.RAST.CDS.2857
   MetaNetX MNXR59462